# D-Amino acid metabolism - Brachyspira hyodysenteriae ATCC 27164
KEGG pathway bhd00470
Organism: Brachyspira hyodysenteriae ATCC 27164 (Prokaryotes > Bacteria > Spirochaetota > Brachyspira)
Genes are placed on KEGG's reference pathway by orthology. The organism may not use every step.
Class: Metabolism > Metabolism of other amino acids

Reactions:
- L-Alanine <=> D-Alanine (R00401, EC 5.1.1.1). Catalysed by alanine racemase: BHYOB78_07420.
- D-Alanine => D-Alanyl-D-alanine. ATP + 2 D-Alanine <=> ADP + Orthophosphate + D-Alanyl-D-alanine (R01150, EC 6.3.2.4). Catalysed by D-alanine-D-alanine ligase: BHYOB78_06780.
- D-Glutamate => UDP-N-acetylmuramoyl-L-alanyl-D-glutamate. ATP + UDP-N-acetylmuramoyl-L-alanine + D-Glutamate <=> ADP + Orthophosphate + UDP-N-acetylmuramoyl-L-alanyl-D-glutamate (R02783, EC 6.3.2.9). Catalysed by UDP-N-acetylmuramoylalanine--D-glutamate ligase: BHYOB78_02015.
- L-Glutamate <=> D-Glutamate (R00260, EC 5.1.1.3). Catalysed by glutamate racemase: BHYOB78_01110.
- LL-2,6-Diaminoheptanedioate <=> meso-2,6-Diaminoheptanedioate (R02735, EC 5.1.1.7). Catalysed by diaminopimelate epimerase: BHYOB78_11410.
- meso-2,6-Diaminoheptanedioate => L-Lysine. meso-2,6-Diaminoheptanedioate <=> L-Lysine + CO2 (R00451, EC 4.1.1.20). Catalysed by diaminopimelate decarboxylase: BHYOB78_11330.
